Pathway: Tryptophan metabolism - Polymorphum gilvum
KEGG pathway pgv00380
Organism: Polymorphum gilvum (Prokaryotes > Bacteria > Alphaproteobacteria > Polymorphum)
Projected from a reference pathway through KEGG orthologs, so not all of it need apply to this organism.
Class: Metabolism > Amino acid metabolism

## Tryptophan metabolism, tryptophan => kynurenine => 2-aminomuconate (module M00038, partly present)
1. L-Tryptophan => L-Formylkynurenine. L-Tryptophan + Oxygen <=> L-Formylkynurenine (R00678, EC 1.13.11.11). Catalysed by tryptophan 2,3-dioxygenase: tdo2 (SL003B_3583).
2. L-Formylkynurenine => L-Kynurenine. L-Formylkynurenine + H2O <=> Formate + L-Kynurenine (R01959, EC 3.5.1.9). Catalysed by arylformamidase: SL003B_3581.
3. L-Kynurenine => 3-Hydroxy-L-kynurenine. Reaction R01960. No gene is listed for this step.
4. 3-Hydroxy-L-kynurenine => 3-Hydroxyanthranilate. 3-Hydroxy-L-kynurenine + H2O <=> 3-Hydroxyanthranilate + L-Alanine (R02668, EC 3.7.1.3). Catalysed by kynureninase: SL003B_3584.
5. 3-Hydroxyanthranilate => 2-Amino-3-carboxymuconate semialdehyde. 3-Hydroxyanthranilate + Oxygen <=> 2-Amino-3-carboxymuconate semialdehyde (R02665, EC 1.13.11.6). Catalysed by 3-hydroxyanthranilate 3,4-dioxygenase: SL003B_1865.
6. 2-Amino-3-carboxymuconate semialdehyde => 2-Aminomuconate semialdehyde. Reaction R04323. No gene is listed for this step.
7. 2-Aminomuconate semialdehyde => 2-Aminomuconate. Reaction R03889. No gene is listed for this step.

## Further reactions
5-Hydroxy-L-tryptophan => Serotonin. 5-Hydroxy-L-tryptophan <=> Serotonin + CO2 (R02701, EC 4.1.1.28). Catalysed by aromatic-L-amino-acid/L-tryptophan decarboxylase: SL003B_3591.
L-Tryptophan => Tryptamine. L-Tryptophan <=> Tryptamine + CO2 (R00685, EC 4.1.1.105, 4.1.1.28). Catalysed by aromatic-L-amino-acid/L-tryptophan decarboxylase: SL003B_3591.
3-Hydroxyanthranilate => Cinnavalininate. 2 3-Hydroxyanthranilate + 4 Oxygen <=> Cinnavalininate + 2 Superoxide + 2 Hydrogen peroxide + 2 H+ (R02670, EC 1.11.1.21). Catalysed by catalase-peroxidase: SL003B_1302.
Indole-3-acetaldehyde => Indole-3-acetate. Indole-3-acetaldehyde + NAD+ + H2O <=> Indole-3-acetate + NADH + H+ (R02678, EC 1.2.1.3). Catalysed by aldehyde dehydrogenase (NAD+): SL003B_3527.
3-Indoleacetonitrile => (Indol-3-yl)acetamide. (Indol-3-yl)acetamide <=> 3-Indoleacetonitrile + H2O (R04020, EC 4.2.1.84). Catalysed by nitrile hydratase subunit alpha: SL003B_0819; nitrile hydratase subunit beta: nthB (SL003B_0818).
L-Formylkynurenine => Formylanthranilate. L-Formylkynurenine + H2O <=> Formylanthranilate + L-Alanine (R03936, EC 3.7.1.3). Catalysed by kynureninase: SL003B_3584.
Formylanthranilate => Anthranilate. Formylanthranilate + H2O <=> Formate + Anthranilate (R00988, EC 3.5.1.9). Catalysed by arylformamidase: SL003B_3581.
L-Kynurenine => Anthranilate. L-Kynurenine + H2O <=> Anthranilate + L-Alanine (R00987, EC 3.7.1.3). Catalysed by kynureninase: SL003B_3584.
2-Oxoadipate => Glutaryl-CoA. 2-Oxoadipate + CoA + NAD+ <=> Glutaryl-CoA + CO2 + NADH + H+ (R01933, EC 1.2.1.-). Catalysed by dihydrolipoyl dehydrogenase: SL003B_2318, SL003B_4229; 2-oxoglutarate dehydrogenase E2 component (dihydrolipoamide succinyltransferase): sucB (SL003B_4230).
Glutaryl-CoA => Crotonoyl-CoA. Glutaryl-CoA + Electron-transferring flavoprotein <=> Crotonoyl-CoA + Reduced electron-transferring flavoprotein + CO2 (R02488, EC 1.3.8.6). Catalysed by glutaryl-CoA dehydrogenase: gcdH (SL003B_4271).
Crotonoyl-CoA => (S)-3-Hydroxybutanoyl-CoA. (S)-3-Hydroxybutanoyl-CoA <=> Crotonoyl-CoA + H2O (R03026, EC 4.2.1.17). Catalysed by enoyl-CoA hydratase: SL003B_4332; 3-hydroxyacyl-CoA dehydrogenase / enoyl-CoA hydratase / 3-hydroxybutyryl-CoA epimerase: SL003B_2514, fadB (SL003B_3245).
(S)-3-Hydroxybutanoyl-CoA => Acetoacetyl-CoA. (S)-3-Hydroxybutanoyl-CoA + NAD+ <=> Acetoacetyl-CoA + NADH + H+ (R01975, EC 1.1.1.35). Catalysed by 3-hydroxyacyl-CoA dehydrogenase / enoyl-CoA hydratase / 3-hydroxybutyryl-CoA epimerase: SL003B_2514, fadB.
Acetoacetyl-CoA => Acetyl-CoA. 2 Acetyl-CoA <=> CoA + Acetoacetyl-CoA (R00238, EC 2.3.1.9). Catalysed by acetyl-CoA C-acetyltransferase: SL003B_0202, SL003B_1297, SL003B_2515, SL003B_3244, SL003B_3535.
5-Hydroxy-N-formylkynurenine => 5-Hydroxykynurenine. 5-Hydroxy-N-formylkynurenine + H2O <=> 5-Hydroxykynurenine + Formate (R04911, EC 3.5.1.9). Catalysed by arylformamidase: SL003B_3581.
5-Hydroxykynurenine => 5-Hydroxykynurenamine. 5-Hydroxykynurenamine + CO2 <=> 5-Hydroxykynurenine (R04909, EC 4.1.1.28). Catalysed by aromatic-L-amino-acid/L-tryptophan decarboxylase: SL003B_3591.
5-Hydroxyindoleacetaldehyde => 5-Hydroxyindoleacetate. 5-Hydroxyindoleacetaldehyde + NAD+ + H2O <=> 5-Hydroxyindoleacetate + H+ + NADH (R04903, EC 1.2.1.3). Catalysed by aldehyde dehydrogenase (NAD+): SL003B_3527.

## Compounds on the reference map, across all species
Acetyl-CoA; L-Tryptophan; Anthranilate; 2-Oxoadipate; L-Kynurenine; Indolepyruvate; Acetoacetyl-CoA; Tryptamine; Indole; Glutaryl-CoA; 3-Hydroxyanthranilate; Indole-3-acetaldehyde; 5-Hydroxy-L-tryptophan; Serotonin; Crotonoyl-CoA; Indole-3-acetate; Indole-3-ethanol; N-Acetylserotonin; 7,8-Dihydroxykynurenate; (S)-3-Hydroxybutanoyl-CoA; 7,8-Dihydro-7,8-dihydroxykynurenate; 4-(2-Aminophenyl)-2,4-dioxobutanoate; Melatonin; 4-Hydroxy-2-quinolinecarboxylic acid; 2-Aminophenol; 2-Aminophenoxazin-3-one; N-Acetylisatin; 2-Aminomuconate; N-Acetylindoxyl; Xanthurenic acid; (Indol-3-yl)acetamide; L-Formylkynurenine; 2,3-Dihydroxyindole; Indole-3-acetaldehyde oxime; 3-Indoleacetonitrile; 3-Hydroxy-L-kynurenine; (Indol-3-yl)glycolaldehyde; gamma-Oxalocrotonate; 2-Formylaminobenzaldehyde; Quinolinate; 2-Aminomuconate semialdehyde; 2-Amino-3-carboxymuconate semialdehyde; 5-Hydroxyindoleacetaldehyde; 5-Hydroxyindoleacetate; 3-Hydroxykynurenamine; 4,8-Dihydroxyquinoline; 5-Hydroxykynurenamine; 4,6-Dihydroxyquinoline; Cinnavalininate; 5-(3'-Carboxy-3'-oxopropenyl)-4,6-dihydroxypicolinate; Formyl-N-acetyl-5-methoxykynurenamine; 6-Hydroxymelatonin; 3-Methylindolepyruvate; 4-(2-Amino-3-hydroxyphenyl)-2,4-dioxobutanoate; 5-Hydroxyindolepyruvate; Formyl-5-hydroxykynurenamine; 5-Hydroxy-N-formylkynurenine; 5-Hydroxykynurenine; 4-(2-Amino-5-hydroxyphenyl)-2,4-dioxobutanoate; Formylanthranilate; 5-(2'-Formylethyl)-4,6-dihydroxypicolinate; 5-(2'-Carboxyethyl)-4,6-dihydroxypicolinate; 5-(3'-Carboxy-3'-oxopropyl)-4,6-dihydroxypicolinate; Indoxyl; 5-Methoxytryptamine; 5-Methoxyindoleacetate; 6-Hydroxykynurenate; 8-Methoxykynurenate; 3-Methoxyanthranilate; 5-Hydroxyindoleacetylglycine; 3-Methyldioxyindole; 2-Formaminobenzoylacetate; Glucobrassicin; N-Methylserotonin; N-Methyltryptamine; Skatole; Picolinic acid; Indolylmethylthiohydroximate; Indolylmethyl-desulfoglucosinolate; S-(Indolylmethylthiohydroximoyl)-L-cysteine; N-Hydroxyl-tryptamine; (R)-(Indol-3-yl)lactate; 2-Oxoindole-3-acetate; Didemethylasterriquinone D

## Related pathways
Glycolysis / Gluconeogenesis; Benzoate degradation; Phenylalanine, tyrosine and tryptophan biosynthesis; Aminobenzoate degradation; Nicotinate and nicotinamide metabolism
